EMBL GEMs Sinomonas mesophila MPKL 26: Butanoate metabolism
Organism: Sinomonas mesophila MPKL 26
3 reactions and 2 genes.
The model file names no subsystems; reactions are grouped by the subsystem or pathway that their identifiers have in BiGG, VMH, KEGG or MetaCyc, so a group may be only a fragment of its pathway.

1. Acetoin dehydrogenase, EC 1.1.1.303
   NAD+ + R Acetoin => H+ + NADH + Diacetyl  (cytosol)
   Genes: WP_077488817.1

2. Acetoin dehydrogenase
   NADP+ + R Acetoin => H+ + NADPH + Diacetyl  (cytosol)
   Genes: WP_077488817.1

3. HCO3 equilibration reaction, EC 4.2.1.1
   CO2 + H2O <=> H+ + Bicarbonate  (cytosol)
   Genes: WP_077490300.1 (can also be spontaneous)

Genes: WP_077488817.1, WP_077490300.1